Organism: Micromonospora kangleipakensis. Proteins placed by automatic annotation (unreviewed entries).

Sub-pathway: GMP from XMP (L-Gln route)
Step 1 of 1: GMP synthase (glutamine-hydrolyzing) (EC 6.3.5.2). Genes: guaA (EV384_6881, A0A4Q8BL22)
  XMP + L-glutamine + ATP + H2O = GMP + L-glutamate + AMP + diphosphate + 2 H(+) [RHEA:11680]

Pathway: GMP biosynthesis (purine metabolism) in Micromonospora kangleipakensis.
